Organism: Oleispira antarctica RB-8. Proteins placed by automatic annotation (unreviewed entries).

Sub-pathway: L-glutamate 5-semialdehyde from L-glutamate
Step 1 of 2: glutamate 5-kinase (EC 2.7.2.11). Genes: proB (OLEAN_C05580, R4YRJ7)
  L-glutamate + ATP = L-glutamyl 5-phosphate + ADP [RHEA:14877]
Step 2 of 2: glutamate-5-semialdehyde dehydrogenase (EC 1.2.1.41). Genes: proA (OLEAN_C05230, R4YRG3)
  L-glutamate 5-semialdehyde + phosphate + NADP(+) = L-glutamyl 5-phosphate + NADPH + H(+) [RHEA:19541]

Sub-pathway: L-proline from L-glutamate 5-semialdehyde
Step 1 of 1: pyrroline-5-carboxylate reductase (EC 1.5.1.2). Genes: proC (OLEAN_C00770, R4YME1)
  L-proline + NADP(+) = (S)-1-pyrroline-5-carboxylate + NADPH + 2 H(+) [RHEA:14109]
  L-proline + NAD(+) = (S)-1-pyrroline-5-carboxylate + NADH + 2 H(+) [RHEA:14105]

Pathway: L-proline biosynthesis (amino-acid biosynthesis) in Oleispira antarctica RB-8.
